# Vitamin B6 metabolism - Porticoccus sp. Uisw_050_02
KEGG pathway port00750
Organism: Porticoccus sp. Uisw_050_02 (Prokaryotes > Bacteria > other Gammaproteobacteria > Porticoccus)
Genes are placed on KEGG's reference pathway by orthology. The organism may not use every step.
Only part of this genome's gene assignments is listed here.
Class: Metabolism > Metabolism of cofactors and vitamins

## Reactions
- O-Phospho-4-hydroxy-L-threonine => 2-Amino-3-oxo-4-phosphonooxybutyrate. O-Phospho-4-hydroxy-L-threonine + NAD+ <=> 2-Amino-3-oxo-4-phosphonooxybutyrate + NADH + H+ (R05681, EC 1.1.1.262). Catalysed by 4-hydroxythreonine-4-phosphate dehydrogenase: pdxA (ABXT41_06090).
- 2-Amino-3-oxo-4-phosphonooxybutyrate => 3-Amino-2-oxopropyl phosphate. 2-Amino-3-oxo-4-phosphonooxybutyrate <=> 3-Amino-2-oxopropyl phosphate + CO2 (R07406, EC 1.1.1.262). Catalysed by 4-hydroxythreonine-4-phosphate dehydrogenase: pdxA.
